Organism: Helianthus annuus
Source: MapMan bin assignment (PLAZA 5.0)

Genes assigned to this bin (4):
HanXRQChr05g0129731, HanXRQChr05g0129721, HanXRQChr11g0338981, HanXRQChr11g0338971

MapMan bin: Cell cycle organisation > DNA replication > elongation > DNA polymerase epsilon complex > non-catalytic component Dpb2
Identifier: 13.2.3.3.2
Parent bin: Cell cycle organisation > DNA replication > elongation > DNA polymerase epsilon complex
